EMBL GEMs Spiroplasma litorale TN 1: Arginine and proline metabolism
Organism: Spiroplasma litorale TN 1
4 reactions and 4 genes.
The model file names no subsystems; reactions are grouped by the subsystem or pathway that their identifiers have in BiGG, VMH, KEGG or MetaCyc, so a group may be only a fragment of its pathway.

reaction | equation | compartment | EC | gene rule | PMID
AMPTASEPG: Aminopeptidase (pro-gly) | H2O + L-Prolinylglycine -> Glycine + L-Proline | cytosol | - | WP_075058714.1 | -
CBPS: Carbamoyl-phosphate synthase (glutamine-hydrolysing) | 2 ATP + L-Glutamine + H2O + Bicarbonate -> 2 ADP + Carbamoyl phosphate + L-Glutamate + 2 H+ + Phosphate | cytosol | 6.3.5.5 | WP_075058465.1 and WP_075058466.1 | -
SSALx: Succinate-semialdehyde dehydrogenase (NAD) | H2O + NAD+ + Succinic semialdehyde -> 2 H+ + NADH + Succinate | cytosol | 1.2.1.24 | WP_075057990.1 | -
SSALy: Succinate-semialdehyde dehydrogenase (NADP) | H2O + NADP+ + Succinic semialdehyde -> 2 H+ + NADPH + Succinate | cytosol | 1.2.1.79 | WP_075057990.1 | -

Genes: WP_075058714.1, WP_075058465.1, WP_075058466.1, WP_075057990.1